xyloglucan biosynthesis

Organism: Kalanchoe laxiflora
Source: KlaxifloraCyc enzyme list, placed on PMN pathways by enzyme name (computationally predicted pathway/genome database)

Reaction steps:
1. UDP-α-D-glucose + a 1,4-β-D-glucan => a 1,4-β-D-glucan + UDP (EC 2.4.1.168; RXN-12419)
   no enzyme is linked to this step in the database
2. a 1,4-β-D-glucan + UDP-α-D-xylose => a GXGG xylogulcan + UDP (EC 2.4.2.39; RXN-9461)
   enzyme: xyloglucan 6-xylosyltransferase, encoded by Kalax.1470s0005, Kalax.1547s0001, Kalax.0250s0049, Kalax.0022s0198, Kalax.0530s0010, Kalax.0005s0260, Kalax.0005s0261, Kalax.0120s0020, Kalax.0103s0042, Kalax.0191s0004, Kalax.0229s0058, Kalax.0052s0121, Kalax.0636s0009, Kalax.0636s0010, Kalax.0061s0144, Kalax.0081s0097, Kalax.0010s0068, Kalax.0564s0014, Kalax.0638s0014, Kalax.1379s0006, Kalax.0501s0009, Kalax.0013s0046, Kalax.0365s0017
3. a GXGG xylogulcan + 2 UDP-α-D-xylose => an XXXG xylogulcan + 2 UDP + 2 H+ (EC 2.4.2.39; RXN-12415)
   enzyme: xyloglucan 6-xylosyltransferase, encoded by Kalax.1470s0005, Kalax.1547s0001, Kalax.0250s0049, Kalax.0022s0198, Kalax.0530s0010, Kalax.0005s0260, Kalax.0005s0261, Kalax.0120s0020, Kalax.0103s0042, Kalax.0191s0004, Kalax.0229s0058, Kalax.0052s0121, Kalax.0636s0009, Kalax.0636s0010, Kalax.0061s0144, Kalax.0081s0097, Kalax.0010s0068, Kalax.0564s0014, Kalax.0638s0014, Kalax.1379s0006, Kalax.0501s0009, Kalax.0013s0046, Kalax.0365s0017
4. UDP-α-D-galactose + an XXXG xylogulcan => an XXLG xylogulcan + UDP (RXN-9462)
   enzyme: xyloglucan galactosyltransferase, encoded by Kalax.1199s0004, Kalax.1398s0002, Kalax.0074s0070, Kalax.0160s0035, Kalax.0032s0044, Kalax.0318s0030, Kalax.0033s0159, Kalax.0041s0105, Kalax.0444s0033, Kalax.0138s0044, Kalax.0138s0045, Kalax.0138s0046, Kalax.0060s0011, Kalax.0126s0045, Kalax.0136s0017, Kalax.0077s0075, Kalax.0062s0041, Kalax.0062s0042, Kalax.0062s0043, Kalax.0006s0283, Kalax.0432s0029, Kalax.1046s0003, Kalax.0825s0007
5. UDP-α-D-galactose + an XXLG xylogulcan => an XLLG xylogulcan + UDP (RXN-12418)
   no enzyme is linked to this step in the database
6. GDP-β-L-fucose + an XLLG xylogulcan => an XLFG xylogulcan + GDP + H+ (EC 2.4.1; RXN-9463)
   no enzyme is linked to this step in the database

Genes (46): Kalax.1470s0005, Kalax.1547s0001, Kalax.0250s0049, Kalax.0022s0198, Kalax.0530s0010, Kalax.0005s0260, Kalax.0005s0261, Kalax.0120s0020, Kalax.0103s0042, Kalax.0191s0004, Kalax.0229s0058, Kalax.0052s0121, Kalax.0636s0009, Kalax.0636s0010, Kalax.0061s0144, Kalax.0081s0097, Kalax.0010s0068, Kalax.0564s0014, Kalax.0638s0014, Kalax.1379s0006, Kalax.0501s0009, Kalax.0013s0046, Kalax.0365s0017, Kalax.1199s0004, Kalax.1398s0002, Kalax.0074s0070, Kalax.0160s0035, Kalax.0032s0044, Kalax.0318s0030, Kalax.0033s0159, Kalax.0041s0105, Kalax.0444s0033, Kalax.0138s0044, Kalax.0138s0045, Kalax.0138s0046, Kalax.0060s0011, Kalax.0126s0045, Kalax.0136s0017, Kalax.0077s0075, Kalax.0062s0041, Kalax.0062s0042, Kalax.0062s0043, Kalax.0006s0283, Kalax.0432s0029, Kalax.1046s0003, Kalax.0825s0007

Identifier: PWY-5936
Pathway class: Polysaccharide Biosynthesis
Evidence in the reference record: experimental
References: PMID 17011813, 12837954, 12032363

Summary (from the reference record of this pathway):
General Background Xyloglucan is the major component of the hemicellulose in cell walls of dicotyledon type I and non-graminaceous monocotyledons plants. It also exists in some seeds of trees growing in the tropical zone. Xyloglucan interacts with cellulose microfibrils via hydrogen bonds to form a structural network that is assumed to play a key role in cell wall integrity. Cross-linking between the xyloglucan chains is a major factor in the stability of the resulting three-dimensional matrix. Xyloglucan has a backbone of β-1,4-linked glucose residues, most of which are substituted in C-6 by α-D-xylosyl residues [PMID 8252539]. Some of the xylosyl residues are further substituted by (1,2)-β-D-galactosyl residues, and some of the galactosyl residues are capped by (1,2)-α-L-fucose [PMID 12837954, 17011813]. A common terminology uses G for basic non-substituted glucosyl units within a xylosylglycan, X for glucose residues substituted by α-D-xylose, L for glucose residues substituted by α-D-xylose and β-D-galactose, and F for glucose residues substituted by α-D-xylose, β-D-galactose and α-L-fucose. Fucosyl residues are typically absent from seed xyloglucans but present on the xyloglucans in the vegatative portions of the same plant. Most xylosylglucans consist of repeating heptasaccharide XXXG units. The average molecular weight of xyloglucan is more than 50 000. About This Pathway The biosynthesis of xyloglucan is still not well understood. It is well established that xyloglucan is assembled within Golgi stacks and transported in Golgi-derived vesicles to the cell wall. The glucan synthase that is involved in xyloglucan synthesis is likely encoded by AT3G28180 gene, characterized from Nasturtium and Arabidopsis [PMID 17488821]. Three xyloglucan 6-xylosyltransferase enzymes that catalyze the transfer of xylose from UDP-α-D-xylose onto β(1,4)-linked glucan chains have been reported from Arabidopsis thaliana [PMID 12032363, 16982611, 18557833]. Two of the enzymes (AT3G62720 and AT4G02500) were shown to preferentially add one xylose to unsubstituted glucans at the second position from the non-reducing end. When using cellohexaose (GGGGGG), the preferred substrate, the enzymes produced mostly GGXGGG, with GGXXGG also formed after long incubations with a high substrate ratio [PMID 16982611]. While the activity of the third enzyme, AT1G74380, has not been well characterized, it has been shown that a mutant lacking it shows a reduced xyloglucan content [PMID 18557833]. A xyloglucan galactosyltransferase (AT2G20370) that attaches an α-L-D-galactose residue specifically to the third xylose residue within the XXXG core structure has been reported from Arabidopsis [PMID 12837954]. Other galactosyltransferases may be necessary for galactosylation of other opsitions [PMID 15020758]. Finally, the Arabidopsis xyloglucan α-1,2-fucosyltransferase (AT2G03220) that attaches an α-L-fucose residue to the third xylose residue within the XXXG core structure has been identified and characterized [PMID 11854459].
